Pyrimidine metabolism in Porphyromonas crevioricanis ATCC 55563
Subsystem of EMBL GEMs Porphyromonas crevioricanis ATCC 55563, a genome-scale metabolic model of Porphyromonas crevioricanis ATCC 55563. It holds 3 reactions and 3 genes.
The model file names no subsystems; reactions are grouped by the subsystem or pathway that their identifiers have in BiGG, VMH, KEGG or MetaCyc, so a group may be only a fragment of its pathway.

reaction | equation | compartment | EC | gene rule | PMID
DCMPDA: DCMP deaminase | DCMP + H+ + H2O <-> DUMP + Ammonium | cytosol | 3.5.4.12 | WP_023936067.1 | -
ITCY: ITP:cytidine 5'-phosphotransferase | Cytidine + ITP -> CMP + H+ + IDP | cytosol | 2.7.1.48 | WP_036889840.1 | -
URIK3: Uridine kinase (ITP:Uridine) | ITP + Uridine -> H+ + IDP + UMP | cytosol | 2.7.1.48 | WP_023935723.1 or WP_036889840.1 | -